L-leucine biosynthesis in Parasphingorhabdus marina DSM 22363

Class: Amino-acid biosynthesis. Proteins placed by automatic annotation (unreviewed entries).

Sub-pathway: L-leucine from 3-methyl-2-oxobutanoate
Step 1 of 4: 2-isopropylmalate synthase (EC 2.3.3.13). Genes: leuA (SAMN02745824_2356, A0A1N6FE86)
  3-methyl-2-oxobutanoate + acetyl-CoA + H2O = (2S)-2-isopropylmalate + CoA + H(+) [RHEA:21524]
Step 2 of 4: 3-isopropylmalate dehydratase (EC 4.2.1.33). Genes: leuD (SAMN02745824_0321, A0A1N6CN33), leuC (SAMN02745824_3290, A0A1N6HHG5), leuD (SAMN02745824_3288, A0A1N6HHN2)
  (2R,3S)-3-isopropylmalate = (2S)-2-isopropylmalate [RHEA:32287]
Step 3 of 4: 3-isopropylmalate dehydrogenase (EC 1.1.1.85). Genes: leuB (SAMN02745824_2687, A0A1N6G5M4)
  (2R,3S)-3-isopropylmalate + NAD(+) = 4-methyl-2-oxopentanoate + CO2 + NADH [RHEA:32271]
Step 4 of 4: branched-chain-amino-acid transaminase (EC 2.6.1.42). Genes: SAMN02745824_1563 (A0A1N6D573)
  L-leucine + 2-oxoglutarate = 4-methyl-2-oxopentanoate + L-glutamate [RHEA:18321]
  L-valine + 2-oxoglutarate = 3-methyl-2-oxobutanoate + L-glutamate [RHEA:24813]
  L-isoleucine + 2-oxoglutarate = (S)-3-methyl-2-oxopentanoate + L-glutamate [RHEA:24801]
